Organism: Mus musculus (translated from human by orthology)
Evidence: text mining, prediction, high-throughput screens or automatic expansion of pathway diagrams; not curated as such by hand

Text-mined or predicted regulation:
Transcription factors without a cited paper, each regulates transcription of [this gene product]: Foxa1 [PAZAR, DoRothEA confidence D]

Target: Galnt4
Identifier: O08832
Protein name: Polypeptide N-acetylgalactosaminyltransferase 4